Pathway: Citrate cycle (TCA cycle) - Shigella dysenteriae 1617 (serotype 1)
KEGG pathway sdz00020
Organism: Shigella dysenteriae 1617 (serotype 1) (Prokaryotes > Bacteria > Enterobacteria > Shigella)
Derived from the reference map by orthology, which does not show that the pathway is active here.
Class: Metabolism > Carbohydrate metabolism

## Citrate cycle (TCA cycle, Krebs cycle) (module M00009, complete in this genome)
Step 1: Acetyl-CoA + Oxaloacetate <=> Citrate. Citrate + CoA <=> Acetyl-CoA + H2O + Oxaloacetate (R00351, EC 2.3.3.1). Catalysed by citrate synthase: Asd1617_00833.
Step 2: Citrate <=> Isocitrate. Citrate <=> cis-Aconitate + H2O (R01325, EC 4.2.1.3). Catalysed by aconitate hydratase 2 / 2-methylisocitrate dehydratase: Asd1617_00030; aconitate hydratase A / 2-methylisocitrate dehydratase: Asd1617_01768. Then: Isocitrate <=> cis-Aconitate + H2O (R01900, EC 4.2.1.3). Catalysed by aconitate hydratase 2 / 2-methylisocitrate dehydratase: Asd1617_00030; aconitate hydratase A / 2-methylisocitrate dehydratase: Asd1617_01768. Alternatively: Citrate <=> Isocitrate (R01324, EC 4.2.1.3). Catalysed by aconitate hydratase 2 / 2-methylisocitrate dehydratase: Asd1617_00030; aconitate hydratase A / 2-methylisocitrate dehydratase: Asd1617_01768.
Step 3: Isocitrate => 2-Oxoglutarate. Isocitrate + NADP+ <=> Oxalosuccinate + NADPH + H+ (R01899, EC 1.1.1.42). Catalysed by isocitrate dehydrogenase: Asd1617_02716. Then: Oxalosuccinate <=> 2-Oxoglutarate + CO2 (R00268, EC 1.1.1.42). Catalysed by isocitrate dehydrogenase: Asd1617_02716. Alternatively: Isocitrate + NADP+ <=> 2-Oxoglutarate + CO2 + NADPH + H+ (R00267, EC 1.1.1.42). Catalysed by isocitrate dehydrogenase: Asd1617_02716.
Step 4: 2-Oxoglutarate + Enzyme N6-(lipoyl)lysine => [Dihydrolipoyllysine-residue succinyltransferase] S-succinyldihydrolipoyllysine. 2-Oxoglutarate + Thiamin diphosphate <=> 3-Carboxy-1-hydroxypropyl-ThPP + CO2 (R00621, EC 1.2.4.2). Catalysed by 2-oxoglutarate dehydrogenase E1 component: Asd1617_00839. Then: 3-Carboxy-1-hydroxypropyl-ThPP + Enzyme N6-(lipoyl)lysine <=> [Dihydrolipoyllysine-residue succinyltransferase] S-succinyldihydrolipoyllysine + Thiamin diphosphate (R03316, EC 1.2.4.2). Catalysed by 2-oxoglutarate dehydrogenase E1 component: Asd1617_00839. Alternatively: 2-Oxoglutarate + Enzyme N6-(lipoyl)lysine <=> [Dihydrolipoyllysine-residue succinyltransferase] S-succinyldihydrolipoyllysine + CO2 (R01700, EC 1.2.4.2). Catalysed by 2-oxoglutarate dehydrogenase E1 component: Asd1617_00839.
Step 5: [Dihydrolipoyllysine-residue succinyltransferase] S-succinyldihydrolipoyllysine <=> Succinyl-CoA + Enzyme N6-(dihydrolipoyl)lysine. Succinyl-CoA + Enzyme N6-(dihydrolipoyl)lysine <=> CoA + [Dihydrolipoyllysine-residue succinyltransferase] S-succinyldihydrolipoyllysine (R02570, EC 2.3.1.61). Catalysed by 2-oxoglutarate dehydrogenase E2 component (dihydrolipoamide succinyltransferase): Asd1617_00840.
Step 6: Enzyme N6-(dihydrolipoyl)lysine <=> Enzyme N6-(lipoyl)lysine. Enzyme N6-(dihydrolipoyl)lysine + NAD+ <=> Enzyme N6-(lipoyl)lysine + NADH + H+ (R07618, EC 1.8.1.4). Catalysed by dihydrolipoyl dehydrogenase: Asd1617_00170.
Step 7: Succinyl-CoA <=> Succinate. ATP + Succinate + CoA <=> ADP + Orthophosphate + Succinyl-CoA (R00405, EC 6.2.1.5). Catalysed by succinyl-CoA synthetase alpha subunit: Asd1617_00842; succinyl-CoA synthetase beta subunit: Asd1617_00841.
Step 8: Succinate <=> Fumarate. Quinone + Succinate <=> Hydroquinone + Fumarate (R02164, EC 1.3.5.1). Catalysed by succinate dehydrogenase flavoprotein subunit: Asd1617_00836; succinate dehydrogenase iron-sulfur subunit: Asd1617_00837; succinate dehydrogenase cytochrome b subunit: Asd1617_00834; succinate dehydrogenase membrane anchor subunit: Asd1617_00835; succinate dehydrogenase flavoprotein subunit: Asd1617_05771; succinate dehydrogenase iron-sulfur subunit: Asd1617_05770; succinate dehydrogenase subunit C: Asd1617_05769; succinate dehydrogenase subunit D: Asd1617_05768.
Step 9: Fumarate <=> (S)-Malate. (S)-Malate <=> Fumarate + H2O (R01082, EC 4.2.1.2). Catalysed by fumarate hydratase D: Asd1617_02565; fumarate hydratase, class I: Asd1617_02453, Asd1617_05551; fumarate hydratase, class II: Asd1617_02452; fumarate hydratase E: Asd1617_04200.
Step 10: (S)-Malate => Oxaloacetate. (S)-Malate + NAD+ <=> Oxaloacetate + NADH + H+ (R00342, EC 1.1.1.37). Catalysed by malate dehydrogenase: Asd1617_04530. Alternatively: (S)-Malate + Quinone <=> Oxaloacetate + Hydroquinone (R00361, EC 1.1.5.4). Catalysed by malate dehydrogenase (quinone): Asd1617_01091.

## Pyruvate oxidation, pyruvate => acetyl-CoA (module M00307, complete in this genome)
Step 1: Pyruvate + Thiamin diphosphate => 2-(alpha-Hydroxyethyl)thiamine diphosphate. Pyruvate + Thiamin diphosphate <=> 2-(alpha-Hydroxyethyl)thiamine diphosphate + CO2 (R00014, EC 1.2.4.1). Catalysed by pyruvate dehydrogenase E1 component: Asd1617_00168.
Step 2: 2-(alpha-Hydroxyethyl)thiamine diphosphate + Enzyme N6-(lipoyl)lysine <=> [Dihydrolipoyllysine-residue acetyltransferase] S-acetyldihydrolipoyllysine + Thiamin diphosphate (R03270, EC 1.2.4.1). Catalysed by pyruvate dehydrogenase E1 component: Asd1617_00168.
Step 3: [Dihydrolipoyllysine-residue acetyltransferase] S-acetyldihydrolipoyllysine <=> Acetyl-CoA + Enzyme N6-(dihydrolipoyl)lysine. Acetyl-CoA + Enzyme N6-(dihydrolipoyl)lysine <=> CoA + [Dihydrolipoyllysine-residue acetyltransferase] S-acetyldihydrolipoyllysine (R02569, EC 2.3.1.12). Catalysed by pyruvate dehydrogenase E2 component (dihydrolipoyllysine-residue acetyltransferase): Asd1617_00169.
Alternative to steps 1-3: Pyruvate => Acetyl-CoA. Pyruvate + CoA + NAD+ <=> Acetyl-CoA + CO2 + NADH + H+ (R00209, EC 1.2.1.104). Catalysed by pyruvate dehydrogenase E1 component: Asd1617_00168; dihydrolipoyl dehydrogenase: Asd1617_00170; pyruvate dehydrogenase E2 component (dihydrolipoyllysine-residue acetyltransferase): Asd1617_00169. Alternatively: 2 Reduced ferredoxin + Acetyl-CoA + CO2 + 2 H+ <=> 2 Oxidized ferredoxin + Pyruvate + CoA (R01196, EC 1.2.7.1). Catalysed by pyruvate-ferredoxin/flavodoxin oxidoreductase: Asd1617_01939. Alternatively: Pyruvate + CoA + Oxidized flavodoxin <=> Acetyl-CoA + CO2 + Reduced flavodoxin (R10866, EC 1.2.8.1). Catalysed by pyruvate-ferredoxin/flavodoxin oxidoreductase: Asd1617_01939.
Step 4: Enzyme N6-(dihydrolipoyl)lysine <=> Enzyme N6-(lipoyl)lysine. Reaction R07618 (Asd1617_00170), as in step 6 of module M00009.

## Further reactions
Oxaloacetate => Phosphoenolpyruvate. ATP + Oxaloacetate <=> ADP + Phosphoenolpyruvate + CO2 (R00341, EC 4.1.1.49). Catalysed by phosphoenolpyruvate carboxykinase (ATP): Asd1617_04852.

## Modules complete in this genome
Citrate cycle, first carbon oxidation, oxaloacetate => 2-oxoglutarate (M00010)
Citrate cycle, second carbon oxidation, 2-oxoglutarate => oxaloacetate (M00011)
Gluconeogenesis, oxaloacetate => fructose-6P (M00003)
Citrate cycle (TCA cycle, Krebs cycle) (M00009)
Pyruvate oxidation, pyruvate => acetyl-CoA (M00307)
